Gut microbiome atlas model msp_0058: Phenylalanine metabolism
Organism: [Ruminococcus] gnavus (metagenomic species pangenome msp_0058)
13 reactions.
The model file names no subsystems; reactions are grouped by the subsystem or pathway that their identifiers have in BiGG, VMH, KEGG or MetaCyc, so a group may be only a fragment of its pathway.

reaction | equation | compartment | EC | gene rule | PMID
rxn00171: acetaldehyde:NAD+ oxidoreductase (CoA-acetylating) | NAD + CoA + Acetaldehyde -> NADH + Acetyl-CoA + H+ | cytosol | 1.2.1.10 | - | -
rxn00493: L-Phenylalanine:2-oxoglutarate aminotransferase | 2-Oxoglutarate + L-Phenylalanine <-> L-Glutamate + Phenylpyruvate | cytosol | 2.6.1.1, 2.6.1.1, 2.6.1.9, 2.6.1.5, 2.6.1.57, 2.6.1.58, 2.6.1.9 | - | -
rxn00999: Phenylpyruvate:oxygen oxidoreductase (hydroxylating,decarboxylating) | O2 + Phenylpyruvate -> CO2 + 2-Hydroxyphenylacetate | cytosol | 1.13.11.27 | - | -
rxn01156: D-Phenylalanine:2-oxoglutarate aminotransferase | 2-Oxoglutarate + D-Phenylalanine <-> Phenylpyruvate + D-Glutamate | cytosol | 2.6.1.21 | - | -
rxn00497: L-Phenylalanine carboxy-lyase | L-Phenylalanine + H+ -> CO2 + Phenethylamine | cytosol | 4.1.1.28, 4.1.1.53 | - | -
rxn00540: 4-hydroxy-2-oxopentanoate pyruvate-lyase | Pyruvate + Acetaldehyde <-> 4-Hydroxy-2-oxovalerate | cytosol | 4.1.3.39 | - | -
rxn01037: N-Benzoylglycine amidohydrolase | H2O + Hippurate <-> Glycine + Benzoate | cytosol | 3.5.1.32 | - | -
rxn01426: S-Adenosyl-L-methionine:caffeoyl-CoA 3-O-methyltransferase | S-Adenosyl-L-methionine + Caffeoyl-CoA -> S-Adenosyl-homocysteine + H+ + Feruloyl-CoA | cytosol | 2.1.1.104 | - | -
rxn01610: Phenylpropanoate:NAD+ delta2-oxidoreductase | NADH + H+ + (E)-Cinnamate -> NAD + Phenylpropanoate | cytosol | 1.3.1.31 | - | -
rxn01772: Phenylglyoxylate:NAD+ oxidoreductase | NAD + CoA + Benzoylformate -> NADH + CO2 + Benzoyl-CoA | cytosol | 1.2.1.58 | - | -
rxn01843: 2-phenylacetamide amidohydrolase | H2O + H+ + 2-Phenylacetamide <-> NH3 + PACT | cytosol | 3.5.1.4 | - | -
rxn01842: Phenylacetate:CoA ligase | ATP + CoA + PACT -> PPi + AMP + Phenylacetyl-CoA | cytosol | 6.2.1.30 | - | -
rxn04750: (S)-3-hydroxyacyl-CoA:NAD+ oxidoreductase | NADH + H+ + 3-Oxoadipyl-CoA -> NAD + (3S)-3-Hydroxyadipyl-CoA | cytosol | 1.1.1.35 | - | -